Tricarboxylic acid cycle in Flavobacterium psychrophilum JIP02/86

Class: Carbohydrate metabolism. Proteins placed by automatic annotation (unreviewed entries).

Sub-pathway: (S)-malate from fumarate
Step 1 of 1: fumarate hydratase (EC 4.2.1.2). Genes: fumC (FP1606, A6H000)
  (S)-malate = fumarate + H2O [RHEA:12460]

Sub-pathway: isocitrate from oxaloacetate
Step 1 of 2: citrate synthase (unknown stereospecificity) (EC 2.3.3.16); citrate (Si)-synthase (EC 2.3.3.1). Genes: gltA (FP1308, A6GZ68)
  oxaloacetate + acetyl-CoA + H2O = citrate + CoA + H(+) [RHEA:16845]
Step 2 of 2: aconitate hydratase (EC 4.2.1.3). Genes: acnA (FP1164, A6GYS8)
  citrate = D-threo-isocitrate [RHEA:10336]

Sub-pathway: succinate from succinyl-CoA (ligase route)
Step 1 of 1: succinate--CoA ligase (ADP-forming) (EC 6.2.1.5); succinate--CoA ligase (GDP-forming) (EC 6.2.1.4). Genes: sucD (FP0972, A6GY93)
  succinate + ATP + CoA = succinyl-CoA + ADP + phosphate [RHEA:17661]
  GTP + succinate + CoA = succinyl-CoA + GDP + phosphate [RHEA:22120]
